Cell cycle organisation > mitosis and meiosis > metaphase to anaphase transition > Anaphase-Promoting Complex/Cyclosome (APC/C)-dependent ubiquitination > APC/C E3 ubiquitin protein ligase complex > catalytic core subcomplex > component APC11
Aegilops tauschii, MapMan bin assignment (PLAZA 5.0)

Identifier: 13.3.3.1.1.3.3
Parent bin: Cell cycle organisation > mitosis and meiosis > metaphase to anaphase transition > Anaphase-Promoting Complex/Cyclosome (APC/C)-dependent ubiquitination > APC/C E3 ubiquitin protein ligase complex > catalytic core subcomplex

Genes assigned to this bin (1):
- AET4Gv20489900
